Organism: Cylicostephanus goldi. Proteins placed by automatic annotation (unreviewed entries).

Sub-pathway: CDP-diacylglycerol from sn-glycerol 3-phosphate
Step 3 of 3: phosphatidate cytidylyltransferase (EC 2.7.7.41). Genes: CGOC_LOCUS11007 (A0A3P7QD11)
  a 1,2-diacyl-sn-glycero-3-phosphate + CTP + H(+) = a CDP-1,2-diacyl-sn-glycerol + diphosphate [RHEA:16229]

Not placed at a step:
Other members. Genes: CGOC_LOCUS9363 (A0A3P7MWH1)

Pathway: CDP-diacylglycerol biosynthesis (phospholipid metabolism) in Cylicostephanus goldi.
